Entner-Doudoroff pathway in Paracoccus methylarcula

Class: Carbohydrate metabolism. Proteins placed by automatic annotation (unreviewed entries).

Member: phosphogluconate dehydratase (EC 4.2.1.12). Genes: edd (A7A09_004360, A0A422R0G1)
  6-phospho-D-gluconate = 2-dehydro-3-deoxy-6-phospho-D-gluconate + H2O [RHEA:17277]
